Protein lipoylation via endogenous pathway in Ancylobacter rudongensis

Class: Protein modification. Proteins placed by automatic annotation (unreviewed entries).

Sub-pathway: protein N(6)-(lipoyl)lysine from octanoyl-[acyl-carrier-protein]
Step 1 of 2: lipoyl(octanoyl) transferase (EC 2.3.1.181). Genes: lipB (SAMN05660859_0225, A0A1G4URP0)
  octanoyl-[ACP] + L-lysyl-[protein] = N(6)-octanoyl-L-lysyl-[protein] + holo-[ACP] + H(+) [RHEA:17665]
Step 2 of 2: lipoyl synthase (EC 2.8.1.8). Genes: lipA (SAMN05660859_1110, A0A1G4QCG5)
  [[Fe-S] cluster scaffold protein carrying a second [4Fe-4S](2+) cluster] + N(6)-octanoyl-L-lysyl-[protein] + 2 oxidized [2Fe-2S]-[ferredoxin] + 2 S-adenosyl-L-methionine + 4 H(+) = [[Fe-S] cluster scaffold protein] + N(6)-[(R)-dihydrolipoyl]-L-lysyl-[protein] + 4 Fe(3+) + 2 hydrogen sulfide + 2 5'-deoxyadenosine + 2 L-methionine + 2 reduced [2Fe-2S]-[ferredoxin] [RHEA:16585]
